A KEGG organism pathway
Organism: Streptomyces aureoverticillatus (Prokaryotes > Bacteria > Actinomycetota > Streptomyces)
The steps and any description are KEGG's general ones. This genome's genes are matched to them by orthology.

Reactions
  L-Proline => L-Prolyl-[pcp]. L-Proline + Peptidyl-carrier protein + ATP <=> L-Prolyl-[pcp] + AMP + Diphosphate (R06746, EC 6.2.1.53). Catalysed by L-proline---[L-prolyl-carrier protein] ligase: G3H79_04215.
  L-Prolyl-[pcp] => Pyrrole-2-carbonyl-[pcp]. L-Prolyl-[pcp] + 2 Electron-transferring flavoprotein <=> Pyrrole-2-carbonyl-[pcp] + 2 Reduced electron-transferring flavoprotein (R06747, EC 1.3.8.14). Catalysed by L-prolyl-PCP dehydrogenase: G3H79_04160.
  Pyrrolyl-2-carboxyl-S-[acyl-carrier protein] => 4-Hydroxy-2,2'-bipyrrole-5-methanol. Pyrrolyl-2-carboxyl-S-[acyl-carrier protein] + Malonyl-CoA + L-Serine <=> 4-Hydroxy-2,2'-bipyrrole-5-methanol + CoA + Acyl-carrier protein + 2 CO2 + H2O (R11667). Catalysed by 4-hydroxy-2,2'-bipyrrole-5-methanol synthase: G3H79_04210.
  Dodecanoyl-[acyl-carrier protein] => Dodecanoic acid. Dodecanoyl-[acyl-carrier protein] + H2O <=> Acyl-carrier protein + Dodecanoic acid (R04014, EC 3.1.2.14, 3.1.2.21). Catalysed by thioesterase: G3H79_04225.
  Malonyl-CoA => Dodecanoyl-[acyl-carrier protein]. Malonyl-CoA + Acetyl-CoA <=> Dodecanoyl-[acyl-carrier protein] (R11671). Catalysed by 3-oxoacyl-[acyl-carrier protein] reductase: G3H79_01070, G3H79_01860, G3H79_05015, G3H79_06405, G3H79_09000, G3H79_09500, G3H79_15400, G3H79_17535, fabG (G3H79_23780), G3H79_29255, fabG (G3H79_29385), G3H79_32095, G3H79_32515; [acyl-carrier-protein] S-malonyltransferase: G3H79_02395, G3H79_03735, G3H79_25985.

Name of this pathway: Prodigiosin biosynthesis - Streptomyces aureoverticillatus
KEGG pathway saov00333
Class: Metabolism > Biosynthesis of other secondary metabolites
